One subsystem of EMBL GEMs Psychroserpens jangbogonensis PAMC 27130, a genome-scale metabolic model of Psychroserpens jangbogonensis PAMC 27130: 10 reactions and 17 genes.
The model file names no subsystems; reactions are grouped by the subsystem or pathway that their identifiers have in BiGG, VMH, KEGG or MetaCyc, so a group may be only a fragment of its pathway.

1. Alanyl aminopeptidase (cys-gly), EC 3.4.13.18
   Cys-Gly + H2O => L-Cysteine + Glycine  (cytosol)
   Genes: WP_033960271.1 or WP_033960560.1 or WP_033961417.1

2. Cysteine Desulfhydrase, EC 4.4.1.8
   L-Cysteine + H2O => Hydrogen sulfide + Ammonium + Pyruvate  (cytosol)
   Genes: WP_033959772.1 or WP_052172592.1

3. Cysteine synthase, EC 2.5.1.65
   O-Acetyl-L-serine + Hydrogen sulfide => Acetate + L-Cysteine + H+  (cytosol)
   Genes: WP_033958148.1

4. Cysteine desulfurase
   L-Cysteine => L-Alanine + Sulfur  (cytosol)
   Genes: WP_033960560.1

5. Cysteine transaminase, EC 2.6.1.3
   2-Oxoglutarate + L-Cysteine <=> L-Glutamate + Mercaptopyruvate  (cytosol)
   Genes: WP_033961141.1

6. Sulfate adenyltransferase, EC 2.7.7.4
   ATP + GTP + H2O + Sulfate => Adenosine 5'-phosphosulfate + GDP + Phosphate + Diphosphate  (cytosol)
   Genes: WP_033958961.1 or (WP_033959532.1 and WP_033959540.1)

7. Adenylyl-sulfate kinase, EC 2.7.1.25
   Adenosine 5'-phosphosulfate + ATP => ADP + H+ + 3'-Phosphoadenylyl sulfate  (cytosol)
   Genes: WP_033956571.1 or WP_033959531.1 or (WP_033959532.1 and WP_033959540.1)

8. Phosphoadenylyl-sulfate reductase (thioredoxin), EC 1.8.4.8
   3'-Phosphoadenylyl sulfate + Reduced thioredoxin => 2 H+ + Adenosine 3',5'-bisphosphate + Sulfite + Oxidized thioredoxin  (cytosol)
   Genes: WP_033955995.1 or WP_033959931.1

9. 3',5'-bisphosphate nucleotidase, EC 3.1.3.7
   H2O + Adenosine 3',5'-bisphosphate => AMP + Phosphate  (cytosol)
   Genes: WP_033959529.1 or WP_033960065.1

10. Serine O-acetyltransferase, EC 2.3.1.30
   Acetyl-CoA + L-Serine <=> O-Acetyl-L-serine + CoA  (cytosol)
   Genes: WP_033959370.1

Subsystem: Cysteine Metabolism